Vitamin B6 metabolism in Paenibacillus graminis RSA19
Subsystem of AGORA2 Paenibacillus graminis RSA19, a genome-scale metabolic model of Paenibacillus graminis RSA19, version 2.01. It holds 7 reactions and 7 genes.
Reactions are grouped by the subsystem they have in other AGORA2 strains.

1. Erythrose 4-phosphate dehydrogenase (E4PD), EC 1.2.1.72
   D-Erythrose 4-phosphate + H2O + NAD+ ⇌ 4-Phospho-D-erythronate + 2 H+ + NADH  (cytoplasm)
   Genes: Paenibacillus_graminis_RSA19.RAST.CDS.1572
   MetaNetX MNXR1822

2. Pyridoxine 5-Phosphate Oxidase (PDX5PO), EC 1.4.3.5
   O2 + Pyridoxine 5-phosphate → Hydrogen peroxide + Pyridoxal 5-phosphate  (cytoplasm)
   Genes: Paenibacillus_graminis_RSA19.RAST.CDS.7268 or Paenibacillus_graminis_RSA19.RAST.CDS.7279
   MetaNetX MNXR4138

3. pyridoxine 5-phosphate oxidase (anaerboic (PDX5PO2), EC 1.4.3.5
   NAD+ + Pyridoxine 5-phosphate → H+ + NADH + Pyridoxal 5-phosphate  (cytoplasm)

4. Pyridoxine biosynthesis glutamine amidotransferase (PLPS), EC 2.4.2.-
   Glyceraldehyde 3-phosphate + L-glutamine + D-ribulose 5-phosphate(2-) → L-glutamate + 3 H2O + H+ + phosphate + Pyridoxal 5-phosphate  (cytoplasm)
   Genes: Paenibacillus_graminis_RSA19.RAST.CDS.3576 or Paenibacillus_graminis_RSA19.RAST.CDS.3575
   MetaNetX MNXR79873

5. O-Phospho-4-hydroxy-L-threonine:2-oxoglutarate aminotransferase (OHPBAT), EC 2.6.1.52
   L-glutamate + 2-Oxo-3-hydroxy-4-phosphobutanoate ⇌ 2-Oxoglutarate + O-Phospho-4-hydroxy-L-threonine  (cytoplasm)
   Genes: Paenibacillus_graminis_RSA19.RAST.CDS.4088
   MetaNetX MNXR32039

6. 4-Hydroxy-L-threonine synthase (4HTHRS), EC 4.2.3.1
   H2O + O-Phospho-4-hydroxy-L-threonine → 4-Hydroxy-L-threonine + phosphate  (cytoplasm)
   Genes: Paenibacillus_graminis_RSA19.RAST.CDS.1021
   MetaNetX MNXR239

7. Pyridoxamine 5-Phosphate Oxidase (PYAM5POr), EC 1.4.3.5
   H2O + O2 + Pyridoxamine 5-phosphate → Hydrogen peroxide + Ammonium + Pyridoxal 5-phosphate  (cytoplasm)
   Genes: Paenibacillus_graminis_RSA19.RAST.CDS.7268 or Paenibacillus_graminis_RSA19.RAST.CDS.7279
   MetaNetX MNXR84084